Pathway: Methane metabolism - Corynebacterium suranareeae
KEGG pathway csur00680
Organism: Corynebacterium suranareeae (Prokaryotes > Bacteria > Actinomycetota > Corynebacterium)
Projected from a reference pathway through KEGG orthologs, so not all of it need apply to this organism.
Class: Metabolism > Energy metabolism

[Serine biosynthesis, glycerate-3P => serine (module M00020, complete in this genome)]
1) 3-Phospho-D-glycerate => 3-Phosphonooxypyruvate. 3-Phospho-D-glycerate + NAD+ <=> 3-Phosphonooxypyruvate + NADH + H+ (R01513, EC 1.1.1.95). Catalysed by D-3-phosphoglycerate dehydrogenase / 2-oxoglutarate reductase: serA (N24_1398).
2) 3-Phosphonooxypyruvate => O-Phospho-L-serine. O-Phospho-L-serine + 2-Oxoglutarate <=> 3-Phosphonooxypyruvate + L-Glutamate (R04173, EC 2.6.1.52). Catalysed by phosphoserine aminotransferase: serC (N24_0946).
3) O-Phospho-L-serine => L-Serine. O-Phospho-L-serine + H2O <=> L-Serine + Orthophosphate (R00582, EC 3.1.3.3). Catalysed by phosphoserine phosphatase: serB (N24_2594).

[Formaldehyde assimilation, ribulose monophosphate pathway (module M00345, partly present)]
1) D-Ribulose 5-phosphate + Formaldehyde => D-arabino-Hex-3-ulose 6-phosphate. Reaction R05338. No gene is listed for this step.
2) D-arabino-Hex-3-ulose 6-phosphate => D-Fructose 6-phosphate. Reaction R05339. No gene is listed for this step.
3) D-Fructose 6-phosphate => D-Fructose 1,6-bisphosphate. ATP + D-Fructose 6-phosphate <=> ADP + D-Fructose 1,6-bisphosphate (R00756, EC 2.7.1.11). Catalysed by ATP-dependent phosphofructokinase / diphosphate-dependent phosphofructokinase: N24_1371.
4) D-Fructose 1,6-bisphosphate <=> D-Glyceraldehyde 3-phosphate. D-Fructose 1,6-bisphosphate <=> Glycerone phosphate + D-Glyceraldehyde 3-phosphate (R01068, EC 4.1.2.13). Catalysed by fructose-bisphosphate aldolase, class II: fda (N24_2860).

[Further reactions]
Glycine => L-Serine. 5,10-Methylenetetrahydrofolate + Glycine + H2O <=> Tetrahydrofolate + L-Serine (R00945, EC 2.1.2.1). Catalysed by glycine hydroxymethyltransferase: glyA (N24_1115).
2-Phospho-D-glycerate <=> Phosphoenolpyruvate. 2-Phospho-D-glycerate <=> Phosphoenolpyruvate + H2O (R00658, EC 4.2.1.11). Catalysed by enolase 1/2/3: eno (N24_1095).
Phosphoenolpyruvate => Oxaloacetate. Orthophosphate + Oxaloacetate <=> H2O + Phosphoenolpyruvate + CO2 (R00345, EC 4.1.1.31). Catalysed by phosphoenolpyruvate carboxylase: ppc (N24_1667).
Oxaloacetate => (S)-Malate. (S)-Malate + NAD+ <=> Oxaloacetate + NADH + H+ (R00342, EC 1.1.1.37). Catalysed by malate dehydrogenase: mdh (N24_2451).
Acetate <=> Acetyl phosphate. ATP + Acetate <=> ADP + Acetyl phosphate (R00315, EC 2.7.2.1). Catalysed by acetate kinase: N24_2848.
Acetyl phosphate <=> Acetyl-CoA. Acetyl-CoA + Orthophosphate <=> CoA + Acetyl phosphate (R00230, EC 2.3.1.8). Catalysed by phosphate acetyltransferase: eutD (N24_2849).
(2R)-3-Sulfolactate => 3-Sulfopyruvate. (2R)-3-Sulfolactate + NAD+ <=> 3-Sulfopyruvate + NADH + H+ (R07136, EC 1.1.1.37). Catalysed by malate dehydrogenase: mdh.
D-Fructose 1,6-bisphosphate => D-Fructose 6-phosphate. D-Fructose 1,6-bisphosphate + H2O <=> D-Fructose 6-phosphate + Orthophosphate (R00762, EC 3.1.3.11). Catalysed by fructose-1,6-bisphosphatase II: glpX (N24_1136).
L-Serine => 5,10-Methylenetetrahydromethanopterin. L-Serine + 5,6,7,8-Tetrahydromethanopterin <=> 5,10-Methylenetetrahydromethanopterin + Glycine + H2O (R09099, EC 2.1.2.1). Catalysed by glycine hydroxymethyltransferase: glyA.
2-Phospho-D-glycerate <=> 3-Phospho-D-glycerate (R01518, EC 5.4.2.11). Catalysed by 2,3-bisphosphoglycerate-dependent phosphoglycerate mutase: gpmA (N24_0540).
Pyruvate => Phosphoenolpyruvate. ATP + Pyruvate + H2O <=> AMP + Phosphoenolpyruvate + Orthophosphate (R00199, EC 2.7.9.2). Catalysed by pyruvate, water dikinase: ppsA (N24_0690), ppsB (N24_0691).
S-(Hydroxymethyl)glutathione => S-Formylglutathione. S-(Hydroxymethyl)glutathione + NAD+ <=> S-Formylglutathione + NADH + H+ (R06983, EC 1.1.1.284). Catalysed by S-(hydroxymethyl)glutathione dehydrogenase / alcohol dehydrogenase: N24_0193.
Trimethylamine => Trimethylamine N-oxide. Trimethylamine + NADPH + H+ + Oxygen <=> Trimethylamine N-oxide + NADP+ + H2O (R05623, EC 1.14.13.148). Catalysed by trimethylamine monooxygenase: N24_1258.

[Modules complete in this genome]
Serine biosynthesis, glycerate-3P => serine (M00020)
